Threonine biosynthesis from homoserine

Organism: Ostreococcus lucimarinus
Source: Plant Reactome R-OLU-1119262; GO: L-threonine biosynthetic process (GO:0009088)

Inferred computationally, by protein orthology, from the curated rice pathway; names of forms and residue numbers follow that pathway's proteins.

Parent pathway: Amino acid biosynthesis

Steps:

Reaction 1: threonine synthase
Inputs: O-phospho-L-homoserine + H2O
Outputs: Pi + L-Thr
Compartment: cytosol
Catalysed by: OSTLU_37018, threonine synthase activity (EC 4.2.3.1)
Where:
  L-Thr = L-threonine zwitterion

Members (1): OSTLU_37018